Organism: Mus musculus
EC: 4.1.1.35

Function
Catalyzes the NAD-dependent decarboxylation of UDP-glucuronic acid to UDP-xylose. Necessary for the biosynthesis of the core tetrasaccharide in glycosaminoglycan biosynthesis (By similarity).

Reactions catalysed
4a-Methylzymosterol-4-carboxylic acid + NADP => 3-Keto-4-methylzymosterol + NADPH + Carbon dioxide

Enzyme or complex: Sterol-4-alpha-carboxylate 3-dehydrogenase, decarboxylating (UDP-glucuronic acid decarboxylase 1, Uxs1, UniProt Q91XL3)